RNA biosynthesis > RNA polymerase II-dependent transcription > transcription co-activation > SAGA complex > SPT recruitment module > component SPT20/ADA5
Panicum hallii, MapMan bin assignment (PLAZA 5.0)

Identifier: 15.3.4.3.3.3
Parent bin: RNA biosynthesis > RNA polymerase II-dependent transcription > transcription co-activation > SAGA complex > SPT recruitment module

Genes assigned to this bin (2):
- Pahal.5G329400
- Pahal.9G292500
